Spermidine biosynthesis in Clostridium pasteurianum DSM 525 = ATCC 6013

Class: Amine and polyamine biosynthesis. Proteins placed by automatic annotation (unreviewed entries).

Sub-pathway: spermidine from putrescine
Step 1 of 1: spermidine synthase (EC 2.5.1.16). Genes: speE (CLPA_c17230, A0A0H3J7A3)
  S-adenosyl 3-(methylsulfanyl)propylamine + putrescine = S-methyl-5'-thioadenosine + spermidine + H(+) [RHEA:12721]
